L-methionine biosynthesis via salvage pathway in Barnesiella intestinihominis YIT 11860

Class: Amino-acid biosynthesis. Proteins placed by automatic annotation (unreviewed entries).

Other members. Genes: HMPREF9448_00788 (K0X1K6)
